A KEGG organism pathway
Organism: Frankia alni (Prokaryotes > Bacteria > Actinomycetota > Frankia)
Projected from a reference pathway through KEGG orthologs, so not all of it need apply to this organism.

Reactions:
* Acetyl-CoA => Malonyl-CoA. ATP + Acetyl-CoA + HCO3- <=> ADP + Orthophosphate + Malonyl-CoA (R00742, EC 6.4.1.2). Catalysed by acetyl-CoA/propionyl-CoA/long-chain acyl-CoA carboxylase, biotin carboxylase, biotin carboxyl carrier protein: accC (FRAAL1210); acetyl-CoA/propionyl-CoA carboxylase carboxyl transferase subunit: FRAAL3857, pccB (FRAAL5672).
* Malonyl-CoA + Acyl-carrier protein => Malonyl-[acyl-carrier protein]. Malonyl-CoA + Acyl-carrier protein <=> CoA + Malonyl-[acyl-carrier protein] (R01626, EC 2.3.1.39). Catalysed by [acyl-carrier-protein] S-malonyltransferase: FRAAL5668.
* Long-chain trans-2-enoyl-[acyl-carrier protein] => Long-chain acyl-[acyl-carrier protein]. Long-chain acyl-[acyl-carrier protein] + NAD+ <=> Long-chain trans-2-enoyl-[acyl-carrier protein] + NADH + H+ (R13261, EC 1.3.1.118). Catalysed by meromycolic acid enoyl-[acyl-carrier protein] reductase: FRAAL4522.
* Very-long-chain trans-2-enoyl-[acyl-carrier protein] => Very-long-chain acyl-[acyl-carrier protein]. Very-long-chain acyl-[acyl-carrier protein] + NAD+ <=> Very-long-chain trans-2-enoyl-[acyl-carrier protein] + NADH + H+ (R13265, EC 1.3.1.118). Catalysed by meromycolic acid enoyl-[acyl-carrier protein] reductase: FRAAL4522.
* Ultra-long-chain mono-unsaturated trans-2-enoyl-[acyl-carrier protein] => Ultra-long-chain mono-unsaturated acyl-[acyl-carrier protein]. Ultra-long-chain mono-unsaturated acyl-[acyl-carrier protein] + NAD+ <=> Ultra-long-chain mono-unsaturated trans-2-enoyl-[acyl-carrier protein] + NADH + H+ (R13269, EC 1.3.1.118). Catalysed by meromycolic acid enoyl-[acyl-carrier protein] reductase: FRAAL4522.
* Ultra-long-chain di-unsaturated trans-2-enoyl-[acyl-carrier protein] => Ultra-long-chain di-unsaturated acyl-[acyl-carrier protein]. Ultra-long-chain di-unsaturated acyl-[acyl-carrier protein] + NAD+ <=> Ultra-long-chain di-unsaturated trans-2-enoyl-[acyl-carrier protein] + NADH + H+ (R13273, EC 1.3.1.118). Catalysed by meromycolic acid enoyl-[acyl-carrier protein] reductase: FRAAL4522.
* Very-long-chain acyl-CoA => Very-long-chain alpha-carboxyacyl-CoA. ATP + Very-long-chain acyl-CoA + HCO3- <=> ADP + Orthophosphate + Very-long-chain alpha-carboxyacyl-CoA (R13256, EC 6.4.1.-). Catalysed by acetyl-CoA/propionyl-CoA/long-chain acyl-CoA carboxylase, biotin carboxylase, biotin carboxyl carrier protein: accC; propionyl-CoA/long-chain acyl-CoA carboxylase carboxyl transferase subunit: pcc (FRAAL1212); acyl-CoA carboxylase epsilon subunit: FRAAL1211.
* Apo-[acyl-carrier protein] => Acyl-carrier protein. CoA + Apo-[acyl-carrier protein] <=> Adenosine 3',5'-bisphosphate + Acyl-carrier protein (R01625, EC 2.7.8.7). Catalysed by holo-[acyl-carrier protein] synthase: FRAAL1120; enterobactin synthetase component D / holo-[acyl-carrier protein] synthase: FRAAL2312.

Other genes on the map:
* FRAAL1551: Acyl carrier protein (partial match) [K02078]
* FRAAL2912: Acyl carrier protein [K02078]
* FRAAL3185: putative Acyl carrier protein [K02078]
* FRAAL5670: acyl carrier protein (partial match) [K02078]
* FRAAL6258: putative Acyl carrier protein (ACP) [K02078]
* FRAAL6384: putative Acyl carrier protein [K02078]
* FRAAL6827: acyl carrier protein (partial match) [K02078]
* FRAAL0670: putative acyl-ACP desaturase [K03921; EC 1.14.19.2, 1.14.19.11, 1.14.19.26]
* FRAAL3187: Putative acyl-[acyl-carrier protein] desaturase [K03921; EC 1.14.19.2, 1.14.19.11, 1.14.19.26]

The pathway described above: Mycolic acid biosynthesis - Frankia alni
KEGG pathway fal00074
Class: Metabolism > Lipid metabolism

Mycolic acids are alpha-alkyl, beta-hydroxy long-chain fatty acids, which are essential components of the cell walls of mycobacteria and related bacteria such as Nocardia and Rhodococcus. The structures of mycolic acids are composed of a meromycolic chain and an alpha-branch. Functional groups and carbon chain lengths vary depending on the genus, species and strain levels of bacteria. Corynebacteria also synthesize mycolic acids, called corynomycolic acids, which are shorter and less modified than mycobacterial mycolic acids. In mycobacteria, the biosynthetic pathway starts with de novo synthesis and elongation of fatty acids by FAS I and FAS II, respectively. FAS II products undergo further elongation, desaturation and modification to produce meromycolic acids, while carboxylation of very-long-chain acyl-CoA further elongated by FAS I yields carboxyacyl-CoA (alpha-branch). Mycolic beta-ketoester formed by condensation of the activated meromycolic chain and the carboxylated acyl chain, upon reduction, leads to the mature mycolate, TMM (trehalose monomycolate). Mycolyltransferase (Ag85) then catalyzes the transfer of a mycolate from TMM to the cell wall arabinogalactan and to other TMMs to form mAGP and TDM (trehalose dimycolate), respectively.
